Organism: Mus musculus
Source: Rat Genome Database disease ontology annotations
Evidence codes: ISO sequence orthology

Genes annotated directly (2):
- Sqstm1 (sequestosome 1): ISO from OMIM; ISO from ClinVar PMID:11473345
- Riok3 (RIO kinase 3): ISO from ClinVar PMID:25741868

Disease: neurodegeneration with ataxia, dystonia, and gaze palsy, childhood-onset
A neurodegenerative disease that is characterized by onset of gait ataxia, cognitive decline, and gaze palsy in the first or second decades and that has material basis in homozygous mutation in the SQSTM1 gene on chromosome 5q35.
Identifier: DOID:0081364
Synonyms: NADGP
Parent terms: is a neurodegenerative disease
